DNA damage response > mismatch repair (MMR) > MSH2-x mismatch repair heterodimer components
Digitaria exilis, MapMan bin assignment (PLAZA 5.0)

Identifier: 14.7.1
Parent bin: DNA damage response > mismatch repair (MMR)
Child terms with annotated genes: DNA damage response > mismatch repair (MMR) > MSH2-x mismatch repair heterodimer components > component MSH2 (1); DNA damage response > mismatch repair (MMR) > MSH2-x mismatch repair heterodimer components > component MSH3 (2); DNA damage response > mismatch repair (MMR) > MSH2-x mismatch repair heterodimer components > component MSH6 (2); DNA damage response > mismatch repair (MMR) > MSH2-x mismatch repair heterodimer components > component MSH7 (3)

DNA damage response > mismatch repair (MMR) > MSH2-x mismatch repair heterodimer components > component MSH2 (1):
Dexi3B01G0028840

DNA damage response > mismatch repair (MMR) > MSH2-x mismatch repair heterodimer components > component MSH3 (2):
Dexi7A01G0023490 Dexi7B01G0024110

DNA damage response > mismatch repair (MMR) > MSH2-x mismatch repair heterodimer components > component MSH6 (2):
Dexi2B01G0016140, Dexi2A01G0017200

DNA damage response > mismatch repair (MMR) > MSH2-x mismatch repair heterodimer components > component MSH7 (3):
- Dexi3B01G0001590
- Dexi5A01G0004260
- Dexi5B01G0004320
